Sobic.009G135000 targets
Sorghum bicolor, PlantRegMap

Method: promoter scan with the factor's binding motif, no further support

Genes with the motif in their promoter (201):
Sobic.001G000501, Sobic.001G004200, Sobic.001G031700, Sobic.001G036900, Sobic.001G040900, Sobic.001G052600, Sobic.001G062900, Sobic.001G063100, Sobic.001G083800, Sobic.001G098000, Sobic.001G103500, Sobic.001G103600, Sobic.001G107700, Sobic.001G131001, Sobic.001G153000, Sobic.001G172000, Sobic.001G183100, Sobic.001G191700, Sobic.001G192900, Sobic.001G204200, Sobic.001G259400, Sobic.001G266500, Sobic.001G303200, Sobic.001G303825, Sobic.001G311833,
Sobic.001G325700, Sobic.001G326100, Sobic.001G337800, Sobic.001G373900, Sobic.001G421450, Sobic.001G422200, Sobic.001G445850, Sobic.001G446500, Sobic.001G479600, Sobic.001G487600, Sobic.001G518100, Sobic.002G019750, Sobic.002G026300, Sobic.002G035600, Sobic.002G069050, Sobic.002G092300, Sobic.002G116100, Sobic.002G178800, Sobic.002G197500, Sobic.002G197600, Sobic.002G217000, Sobic.002G245300, Sobic.002G251300, Sobic.002G263000, Sobic.002G276100,
Sobic.002G277300, Sobic.002G282200, Sobic.002G302100, Sobic.002G308000, Sobic.002G317800, Sobic.002G319400, Sobic.002G323800, Sobic.002G330200, Sobic.002G330900, Sobic.002G380700, Sobic.002G402233, Sobic.002G402900, Sobic.003G007000, Sobic.003G007100, Sobic.003G015500, Sobic.003G064200, Sobic.003G112300, Sobic.003G117800, Sobic.003G118800, Sobic.003G122500, Sobic.003G146200, Sobic.003G146600, Sobic.003G153700, Sobic.003G230600, Sobic.003G240600,
Sobic.003G244800, Sobic.003G246500, Sobic.003G261500, Sobic.003G270300, Sobic.003G271500, Sobic.003G278900, Sobic.003G286400, Sobic.003G304600, Sobic.003G305800, Sobic.003G319500, Sobic.003G328300, Sobic.003G336100, Sobic.003G350100, Sobic.003G368901, Sobic.003G369000, Sobic.003G375600, Sobic.003G386100, Sobic.003G397400, Sobic.003G404000, Sobic.003G416100, Sobic.004G016900, Sobic.004G023600, Sobic.004G024350, Sobic.004G043200, Sobic.004G055100,
Sobic.004G071500, Sobic.004G121200, Sobic.004G133100, Sobic.004G141800, Sobic.004G143900, Sobic.004G151200, Sobic.004G164500, Sobic.004G178100, Sobic.004G178200, Sobic.004G193700, Sobic.004G202400, Sobic.004G218500, Sobic.004G233000, Sobic.004G310500, Sobic.004G314750, Sobic.004G329100, Sobic.005G028100, Sobic.005G048500, Sobic.005G067933, Sobic.005G170500, Sobic.005G193600, Sobic.005G206601, Sobic.005G227500, Sobic.006G077100, Sobic.006G080100,
Sobic.006G089500, Sobic.006G175500, Sobic.006G181000, Sobic.006G189200, Sobic.006G214200, Sobic.006G253050, Sobic.006G280900, Sobic.007G011200, Sobic.007G037600, Sobic.007G097700, Sobic.007G118400, Sobic.007G142700, Sobic.007G149800, Sobic.007G150700, Sobic.007G178500, Sobic.007G189800, Sobic.007G206800, Sobic.007G223200, Sobic.007G223250, Sobic.008G023500, Sobic.008G027900, Sobic.008G028000, Sobic.008G044500, Sobic.008G046500, Sobic.008G071700,
Sobic.008G071800, Sobic.008G133400, Sobic.008G142400, Sobic.008G152800, Sobic.008G161800, Sobic.008G168500, Sobic.008G174800, Sobic.008G189600, Sobic.009G031700, Sobic.009G034800, Sobic.009G047150, Sobic.009G052901, Sobic.009G061100, Sobic.009G108300, Sobic.009G125700, Sobic.009G131300, Sobic.009G134832, Sobic.009G148200, Sobic.009G194801, Sobic.009G202900, Sobic.009G225200, Sobic.009G225900, Sobic.009G231200, Sobic.009G243000, Sobic.009G247300,
Sobic.010G028800, Sobic.010G040400, Sobic.010G042500, Sobic.010G074600, Sobic.010G083700, Sobic.010G091750, Sobic.010G092200, Sobic.010G103600, Sobic.010G112800, Sobic.010G152600, Sobic.010G159400, Sobic.010G174700, Sobic.010G174800, Sobic.010G181800, Sobic.010G182800, Sobic.010G183800, Sobic.010G185000, Sobic.010G202900, Sobic.010G222000, Sobic.010G235900, Sobic.010G247300, Sobic.010G249400, Sobic.010G250000, Sobic.010G250400, Sobic.010G274200,
Sobic.K002400
